Organism: Oryza barthii. Proteins placed by automatic annotation (unreviewed entries).

Sub-pathway: succinate from succinyl-CoA (ligase route)
Step 1 of 1: succinate--CoA ligase (ADP-forming) (EC 6.2.1.5). Genes: OBART02G24480 (A0A0D3F7R4), OBART07G19780 (A0A0D3GSR6)
  succinate + ATP + CoA = succinyl-CoA + ADP + phosphate [RHEA:17661]

Sub-pathway: fumarate from succinate (eukaryal route)
Step 1 of 1: succinate dehydrogenase (EC 1.3.5.1). Genes: OBART07G02260 (A0A0D3GM16), OBART08G01360 (A0A0D3GVU6), OBART09G07930 (A0A0D3H642)
  a quinone + succinate = fumarate + a quinol [RHEA:40523]

Pathway: tricarboxylic acid cycle (carbohydrate metabolism) in Oryza barthii.
